EMBL GEMs Streptomyces coelicolor A3 2: Fructose and mannose metabolism
Organism: Streptomyces coelicolor A3 2
4 reactions and 6 genes.
The model file names no subsystems; reactions are grouped by the subsystem or pathway that their identifiers have in BiGG, VMH, KEGG or MetaCyc, so a group may be only a fragment of its pathway.

- D-Fructose 1-phosphate <=> Dihydroxyacetone phosphate + D-Glyceraldehyde in the cytosol. D Fructose 1 phosphate D glyceraldehyde 3 phosphate lyase (EC 4.1.2.13), encoded by NP_629975.1.
- GTP + H+ + D-Mannose 1-phosphate => GDP-D-mannose + Diphosphate in the cytosol. Mannose 1 phosphate guanylyltransferase (EC 2.7.7.13), encoded by NP_625671.1 or NP_627261.1 or NP_628412.1.
- H+ [extracellular space] + L-Rhamnose [extracellular space] => H+ [cytosol] + L-Rhamnose [cytosol]. L-rhamnose transport via proton symport, no gene assigned.
- Nicotinamide adenine dinucleotide + D-Sorbitol => D-Fructose + H+ + Nicotinamide adenine dinucleotide - reduced in the cytosol. D sorbitol dehydrogenase  D fructose producing (EC 1.1.1.15), encoded by NP_626167.1 or NP_626648.1.

Genes: NP_629975.1, NP_625671.1, NP_627261.1, NP_628412.1, NP_626167.1, NP_626648.1